Organism: Archangium gephyra DSM 2261, genome GCF_001027285.1 (Myxococcota); 12 of 16 orthologous groups of one pathway present.

- RsmA, 16S rRNA A1518 and A1519 N6-dimethyltransferase RsmA/KsgA/DIM1 (COG0030; EC 2.1.1.182): AA314_RS10245 (WP_047855305.1, 449 aa), AA314_RS38610 (WP_047859601.1, 276 aa)
  adenosine(1518)/adenosine(1519) in 16S rRNA + 4 S-adenosyl-L-methionine = N(6)-dimethyladenosine(1518)/N(6)-dimethyladenosine(1519) in 16S rRNA + 4 S-adenosyl-L-homocysteine + 4 H(+)
- RsmB, 16S rRNA C967 or C1407 C5-methylase, RsmB/RsmF family (COG0144; EC 2.1.1.176): AA314_RS13510 (WP_047855810.1, 439 aa), AA314_RS15555 (WP_245682479.1, 379 aa), AA314_RS26230 (WP_211276533.1, 446 aa), AA314_RS35235 (WP_047859092.1, 468 aa)
  cytidine(967) in 16S rRNA + S-adenosyl-L-methionine = 5-methylcytidine(967) in 16S rRNA + S-adenosyl-L-homocysteine + H(+)
- RsmD, 16S rRNA G966 N2-methylase RsmD (COG0742; EC 2.1.1.171): AA314_RS28865 (WP_047858132.1, 185 aa)
  guanosine(966) in 16S rRNA + S-adenosyl-L-methionine = N(2)-methylguanosine(966) in 16S rRNA + S-adenosyl-L-homocysteine + H(+)
- RsmE, 16S rRNA U1498 N3-methylase RsmE (COG1385; EC 2.1.1.193): AA314_RS11435 (WP_047855486.1, 244 aa), AA314_RS16520 (WP_047856255.1, 249 aa)
  uridine(1498) in 16S rRNA + S-adenosyl-L-methionine = N(3)-methyluridine(1498) in 16S rRNA + S-adenosyl-L-homocysteine + H(+)
- RsmG, 16S rRNA G527 N7-methylase RsmG (COG0357; EC 2.1.1.170): AA314_RS02035 (WP_047854061.1, 218 aa)
  guanosine(527) in 16S rRNA + S-adenosyl-L-methionine = N(7)-methylguanosine(527) in 16S rRNA + S-adenosyl-L-homocysteine
- RmsH, 16S rRNA C1402 N4-methylase RsmH (COG0275; EC 2.1.1.199): AA314_RS39185 (WP_047859688.1, 302 aa)
  cytidine(1402) in 16S rRNA + S-adenosyl-L-methionine = N(4)-methylcytidine(1402) in 16S rRNA + S-adenosyl-L-homocysteine + H(+)
- RsmI, 16S rRNA C1402 (ribose-2'-O) methylase RsmI (COG0313; EC 2.1.1.198): AA314_RS24750 (WP_047857496.1, 276 aa)
  cytidine(1402) in 16S rRNA + S-adenosyl-L-methionine = 2'-O-methylcytidine(1402) in 16S rRNA + S-adenosyl-L-homocysteine + H(+)
- RimM, 16S rRNA maturation factor RimM (COG0806): AA314_RS24725 (WP_047857491.1, 182 aa)
- RsuA, 16S rRNA U516 or 23S rRNA U2605 pseudouridylate synthase RsuA (COG1187; EC 5.4.99.19): AA314_RS15375 (WP_047856080.1, 274 aa), AA314_RS27625 (WP_047857929.1, 749 aa), AA314_RS36595 (WP_047859292.1, 270 aa)
  uridine(516) in 16S rRNA = pseudouridine(516) in 16S rRNA
- Nop10, rRNA maturation protein Nop10 (COG2260): AA314_RS50865 (WP_169800748.1, 702 aa)
- YbeY, 16S rRNA maturation RNase YbeY (COG0319): AA314_RS20575 (WP_211276634.1, 290 aa)
- RlmE, 16S rRNA U1369 methylase RlmE/FtsJ (COG0293): AA314_RS32725 (WP_047858706.1, 215 aa)
Not found in this genome: RsmC (COG2813), IMP4 (COG2136), Tsr3 (COG2042), GAR1 (COG3277)

Pathway or system: 16S rRNA modification.
